Lipoprotein biosynthesis (signal peptide cleavage) in Pandoraea nosoerga

Class: Protein modification. Proteins placed by automatic annotation (unreviewed entries).

Other members. Genes: lspA (PNO31109_03497, A0A5E4WVQ1)
